L-isoleucine biosynthesis in Neohortaea acidophila

Class: Amino-acid biosynthesis. Proteins placed by automatic annotation (unreviewed entries).

Sub-pathway: 2-oxobutanoate from L-threonine
Step 1 of 1: threonine ammonia-lyase (EC 4.3.1.19). Genes: BDY17DRAFT_249312 (A0A6A6PX57)
  L-threonine = 2-oxobutanoate + NH4(+) [RHEA:22108]

Sub-pathway: L-isoleucine from 2-oxobutanoate
Step 1 of 4: acetolactate synthase (EC 2.2.1.6). Genes: BDY17DRAFT_289884 (A0A6A6Q8B5)
  2 pyruvate + H(+) = (2S)-2-acetolactate + CO2 [RHEA:25249]
Step 2 of 4: ketol-acid reductoisomerase (NADP(+)) (EC 1.1.1.86); ketol-acid reductoisomerase [NAD(P)(+)] (EC 1.1.1.383). Genes: BDY17DRAFT_293170 (A0A6A6PYZ1)
  (2R)-2,3-dihydroxy-3-methylbutanoate + NADP(+) = (2S)-2-acetolactate + NADPH + H(+) [RHEA:22068]
  (2R,3R)-2,3-dihydroxy-3-methylpentanoate + NADP(+) = (S)-2-ethyl-2-hydroxy-3-oxobutanoate + NADPH + H(+) [RHEA:13493]
Step 3 of 4: dihydroxy-acid dehydratase (EC 4.2.1.9). Genes: BDY17DRAFT_253437 (A0A6A6PND7), BDY17DRAFT_311952 (A0A6A6PP24)
  (2R)-2,3-dihydroxy-3-methylbutanoate = 3-methyl-2-oxobutanoate + H2O [RHEA:24809]
  (2R,3R)-2,3-dihydroxy-3-methylpentanoate = (S)-3-methyl-2-oxopentanoate + H2O [RHEA:27694]

Not placed at a step:
Other members. Genes: BDY17DRAFT_318508 (A0A6A6PJ98)
